# Mismatch repair - Streptococcus gwangjuensis
KEGG pathway sgw03430
Organism: Streptococcus gwangjuensis (Prokaryotes > Bacteria > Bacilli > Streptococcus)
Derived from the reference map by orthology, which does not show that the pathway is active here.
Class: Genetic Information Processing > Replication and repair

DNA mismatch repair (MMR) is a highly conserved biological pathway that plays a key role in maintaining genomic stability. MMR corrects DNA mismatches generated during DNA replication, thereby preventing mutations from becoming permanent in dividing cells. MMR also suppresses homologous recombination and was recently shown to play a role in DNA damage signaling. Defects in MMR are associated with genome-wide instability, predisposition to certain types of cancer including HNPCC, resistance to certain chemotherapeutic agents, and abnormalities in meiosis and sterility in mammalian systems. The Escherichia coli MMR pathway has been extensively studied and is well characterized. In E. coli, the mismatch-activated MutS-MutL-ATP complex licenses MutH to incise the nearest unmethylated GATC sequence. UvrD and an exonuclease generate a gap. This gap is filled by pol III and DNA ligase. The GATC sites are then methylated by Dam. Several human MMR proteins have been identified based on their homology to E. coli MMR proteins. These include human homologs of MutS and MutL. Although E. coli MutS and MutL proteins are homodimers, human MutS and MutL homologs are heterodimers. The role of hemimethylated dGATC sites as a signal for strand discrimination is not conserved from E. coli to human. Human MMR is presumed to be nick-directed in vivo, and is thought to discriminate daughter and template strands using a strand-specific nick.

Genes
* mutS (D7D53_09750): DNA mismatch repair protein MutS [K03555]
* D7D53_00800: endonuclease MutS2 [K07456]
* mutL (D7D53_09770): DNA mismatch repair endonuclease MutL [K03572]
* pcrA (D7D53_03810): DNA helicase PcrA [K03657; EC 5.6.2.4]
* D7D53_04760: exodeoxyribonuclease VII large subunit [K03601; EC 3.1.11.6]
* D7D53_04755: exodeoxyribonuclease 7 small subunit [K03602; EC 3.1.11.6]
* recJ (D7D53_01385): single-stranded-DNA-specific exonuclease RecJ [K07462; EC 3.1.-.-]
* D7D53_05785: single-stranded DNA-binding protein [K03111]
* D7D53_06835: single-stranded DNA-binding protein [K03111]
* D7D53_03495: DNA polymerase III subunit alpha [K02337; EC 2.7.7.7]
* D7D53_07885: PolC-type DNA polymerase III [K03763; EC 2.7.7.7]
* dnaN (D7D53_09070): DNA polymerase III subunit beta [K02338; EC 2.7.7.7]
* dnaX (D7D53_02900): DNA polymerase III subunit gamma/tau [K02343; EC 2.7.7.7]
* D7D53_05100: DNA polymerase III subunit delta [K02340; EC 2.7.7.7]
* D7D53_03110: DNA polymerase III subunit delta' [K02341; EC 2.7.7.7]
* D7D53_03030: 3'-5' exonuclease [K02342; EC 2.7.7.7]
* ligA (D7D53_03935): NAD-dependent DNA ligase LigA [K01972; EC 6.5.1.2]
